Pathway: Amino sugar and nucleotide sugar metabolism - Candidatus Thiothrix singaporensis
KEGG pathway this00520
Organism: Candidatus Thiothrix singaporensis (Prokaryotes > Bacteria > other Gammaproteobacteria > Thiothrix)
Genes are placed on KEGG's reference pathway by orthology. The organism may not use every step.
Class: Metabolism > Glycan biosynthesis and metabolism

[UDP-Glc biosynthesis, Glc => UDP-Glc (module M00549, complete in this genome)]
(1) alpha-D-Glucose => alpha-D-Glucose 6-phosphate. ATP + alpha-D-Glucose <=> ADP + alpha-D-Glucose 6-phosphate (R01786, EC 2.7.1.2). Catalysed by glucokinase: HZT40_19865, glk (HZT40_12860). Alternatively: Polyphosphate + alpha-D-Glucose <=> Polyphosphate + alpha-D-Glucose 6-phosphate (R02189, EC 2.7.1.63). Catalysed by polyphosphate glucokinase: HZT40_06990.
(2) alpha-D-Glucose 6-phosphate <=> D-Glucose 1-phosphate. D-Glucose 1-phosphate <=> alpha-D-Glucose 6-phosphate (R00959, EC 5.4.2.2). Catalysed by phosphoglucomutase: HZT40_13800.
(3) D-Glucose 1-phosphate <=> UDP-glucose. UTP + D-Glucose 1-phosphate <=> Diphosphate + UDP-glucose (R00289, EC 2.7.7.9). Catalysed by UTP--glucose-1-phosphate uridylyltransferase: galU (HZT40_06240).

[GDP-D-Rha4N biosynthesis, Fru-6P => GDP-D-Rha4N (module M01006, complete in this genome)]
(1) D-Fructose 6-phosphate <=> D-Mannose 6-phosphate. D-Mannose 6-phosphate <=> D-Fructose 6-phosphate (R00772, EC 5.3.1.8). Catalysed by mannose-1-phosphate guanylyltransferase / mannose-6-phosphate isomerase: HZT40_22665.
(2) D-Mannose 6-phosphate <=> D-Mannose 1-phosphate (R01818, EC 5.4.2.8). Catalysed by phosphomannomutase: HZT40_13530.
(3) D-Mannose 1-phosphate <=> GDP-mannose. GTP + D-Mannose 1-phosphate <=> Diphosphate + GDP-mannose (R00885, EC 2.7.7.13). Catalysed by mannose-1-phosphate guanylyltransferase: HZT40_12395; mannose-1-phosphate guanylyltransferase / mannose-6-phosphate isomerase: HZT40_22665.
(4) GDP-mannose => GDP-4-dehydro-6-deoxy-D-mannose. GDP-mannose <=> GDP-4-dehydro-6-deoxy-D-mannose + H2O (R00888, EC 4.2.1.47). Catalysed by GDPmannose 4,6-dehydratase: gmd (HZT40_22655).
(5) GDP-4-dehydro-6-deoxy-D-mannose => GDP-4-amino-4,6-dideoxy-alpha-D-mannose. GDP-4-amino-4,6-dideoxy-alpha-D-mannose + 2-Oxoglutarate <=> GDP-4-dehydro-6-deoxy-D-mannose + L-Glutamate (R10460, EC 2.6.1.102). Catalysed by perosamine synthetase: HZT40_22615.

[UDP-GlcA/GalA biosynthesis, UDP-Glc => UDP-GlcA => UDP-GalA (module M00999, complete in this genome)]
(1) UDP-glucose => UDP-glucuronate. UDP-glucose + H2O + 2 NAD+ <=> UDP-glucuronate + 2 NADH + 2 H+ (R00286, EC 1.1.1.22). Catalysed by UDPglucose 6-dehydrogenase: HZT40_09405.
(2) UDP-glucuronate <=> UDP-D-galacturonate (R01385, EC 5.1.3.6). Catalysed by UDP-glucuronate 4-epimerase: HZT40_19060.

[UDP-MurNAc biosynthesis, Fru-6P => UDP-MurNAc (module M00995, partly present)]
(1) D-Fructose 6-phosphate => D-Glucosamine 6-phosphate. L-Glutamine + D-Fructose 6-phosphate <=> L-Glutamate + D-Glucosamine 6-phosphate (R00768, EC 2.6.1.16). Catalysed by glutamine---fructose-6-phosphate transaminase (isomerizing): glmS (HZT40_17725).
(2) D-Glucosamine 6-phosphate <=> alpha-D-Glucosamine 1-phosphate. Reaction R02060. No gene is listed for this step.
(3) alpha-D-Glucosamine 1-phosphate => N-Acetyl-alpha-D-glucosamine 1-phosphate. Acetyl-CoA + alpha-D-Glucosamine 1-phosphate <=> CoA + N-Acetyl-alpha-D-glucosamine 1-phosphate (R05332, EC 2.3.1.157). Catalysed by bifunctional UDP-N-acetylglucosamine pyrophosphorylase / glucosamine-1-phosphate N-acetyltransferase: glmU (HZT40_17730).
(4) N-Acetyl-alpha-D-glucosamine 1-phosphate => UDP-N-acetyl-alpha-D-glucosamine. UTP + N-Acetyl-alpha-D-glucosamine 1-phosphate <=> Diphosphate + UDP-N-acetyl-alpha-D-glucosamine (R00416, EC 2.7.7.23). Catalysed by bifunctional UDP-N-acetylglucosamine pyrophosphorylase / glucosamine-1-phosphate N-acetyltransferase: glmU.
(5) UDP-N-acetyl-alpha-D-glucosamine => UDP-N-acetyl-3-(1-carboxyvinyl)-D-glucosamine. Phosphoenolpyruvate + UDP-N-acetyl-alpha-D-glucosamine <=> UDP-N-acetyl-3-(1-carboxyvinyl)-D-glucosamine + Orthophosphate (R00660, EC 2.5.1.7). Catalysed by UDP-N-acetylglucosamine 1-carboxyvinyltransferase: murA (HZT40_10415).
(6) UDP-N-acetyl-3-(1-carboxyvinyl)-D-glucosamine => UDP-N-acetylmuramate. UDP-N-acetylmuramate + NAD+ <=> UDP-N-acetyl-3-(1-carboxyvinyl)-D-glucosamine + NADH + H+ (R03191, EC 1.3.1.98). Catalysed by UDP-N-acetylmuramate dehydrogenase: murB (HZT40_14170). Alternatively: UDP-N-acetylmuramate + NADP+ <=> UDP-N-acetyl-3-(1-carboxyvinyl)-D-glucosamine + NADPH + H+ (R03192, EC 1.3.1.98). Catalysed by UDP-N-acetylmuramate dehydrogenase: murB.

[UDP-MurNAc biosynthesis, anhMurNAc => UDP-MurNAc (module M00996, partly present)]
(1) 1,6-Anhydro-N-acetyl-beta-muramate => N-Acetylmuramic acid 6-phosphate. Reaction R12755. No gene is listed for this step.
(2) N-Acetylmuramic acid 6-phosphate => N-Acetylmuramate. N-Acetylmuramic acid 6-phosphate + H2O <=> N-Acetylmuramate + Orthophosphate (R11785, EC 3.1.3.105). Catalysed by N-acetyl-D-muramate 6-phosphate phosphatase: HZT40_11920.
(3) N-Acetylmuramate => N-Acetylmuramic acid alpha-1-phosphate. N-Acetylmuramate + ATP <=> N-Acetylmuramic acid alpha-1-phosphate + ADP (R11024, EC 2.7.1.221). Catalysed by N-acetylmuramate 1-kinase: HZT40_15995.
(4) N-Acetylmuramic acid alpha-1-phosphate => UDP-N-acetylmuramate. N-Acetylmuramic acid alpha-1-phosphate + UTP <=> UDP-N-acetylmuramate + Diphosphate (R11025, EC 2.7.7.99). Catalysed by N-acetyl-alpha-D-muramate 1-phosphate uridylyltransferase: HZT40_16000.

[Further reactions]
UDP-glucose <=> UDP-alpha-D-galactose (R00291, EC 5.1.3.2). Catalysed by UDP-glucose 4-epimerase: galE (HZT40_07420), HZT40_13490.
Chitin => N-Acetyl-D-glucosamine. Chitin + H2O <=> N-Acetyl-D-glucosamine + Chitin (R01206, EC 3.2.1.14). Catalysed by chitinase: HZT40_22830, HZT40_03665, HZT40_03670.
N-Acetyl-D-glucosamine => N-Acetyl-alpha-D-glucosamine 1-phosphate. N-Acetyl-D-glucosamine + ATP <=> N-Acetyl-alpha-D-glucosamine 1-phosphate + ADP (R08968, EC 2.7.1.162, 2.7.1.-). Catalysed by N-acetylmuramate 1-kinase: HZT40_15995.
Chitin => Chitobiose. Chitin + H2O <=> Chitobiose + Chitin (R02334, EC 3.2.1.14). Catalysed by chitinase: HZT40_22830, HZT40_03665, HZT40_03670.
Chitobiose => N-Acetyl-D-glucosamine. Chitobiose + H2O <=> 2 N-Acetyl-D-glucosamine (R00022, EC 3.2.1.52). Catalysed by beta-N-acetylhexosaminidase: nagZ (HZT40_06330).
alpha-D-Glucose 6-phosphate <=> beta-D-Fructose 6-phosphate (R02740, EC 5.3.1.9). Catalysed by glucose-6-phosphate isomerase: pgi (HZT40_19860).
alpha-D-Glucose 6-phosphate <=> D-Fructose 6-phosphate (R13199, EC 5.3.1.9). Catalysed by glucose-6-phosphate isomerase: pgi.
D-Glucose 1-phosphate <=> ADP-glucose. ATP + D-Glucose 1-phosphate <=> Diphosphate + ADP-glucose (R00948, EC 2.7.7.27). Catalysed by glucose-1-phosphate adenylyltransferase: glgC (HZT40_07825).
GDP-L-fucose <=> GDP-4-dehydro-6-deoxy-D-mannose. GDP-L-fucose + NADP+ <=> GDP-4-dehydro-6-deoxy-D-mannose + NADPH + H+ (R05692, EC 1.1.1.271). Catalysed by GDP-L-fucose synthase: HZT40_22660.
D-Fructose => D-Fructose 6-phosphate. ATP + D-Fructose <=> ADP + D-Fructose 6-phosphate (R00760, EC 2.7.1.4). Catalysed by fructokinase: HZT40_15320, HZT40_13745.

[Other genes on the map]
tviB (HZT40_01635): Vi polysaccharide biosynthesis UDP-N-acetylglucosamine C-6 dehydrogenase TviB [K02474; EC 1.1.1.136, 1.1.1.-]
HZT40_02280: NAD-dependent epimerase/dehydratase family protein [K22252; EC 1.1.1.135]
HZT40_20070: CDP-6-deoxy-delta-3,4-glucoseen reductase [K00523; EC 1.17.1.1]

[Modules complete in this genome]
UDP-Glc biosynthesis, Glc => UDP-Glc (M00549)
UDP-GlcA/GalA biosynthesis, UDP-Glc => UDP-GlcA => UDP-GalA (M00999)
GDP-D-Rha4N biosynthesis, Fru-6P => GDP-D-Rha4N (M01006)
GDP-Man biosynthesis, Fru-6P => GDP-Man (M01000)
